CDP-diacylglycerol biosynthesis in Natronincola ferrireducens

Class: Phospholipid metabolism. Proteins placed by automatic annotation (unreviewed entries).

Sub-pathway: CDP-diacylglycerol from sn-glycerol 3-phosphate
Step 3 of 3: phosphatidate cytidylyltransferase (EC 2.7.7.41). Genes: SAMN05660472_01364 (A0A1G9C506)
  a 1,2-diacyl-sn-glycero-3-phosphate + CTP + H(+) = a CDP-1,2-diacyl-sn-glycerol + diphosphate [RHEA:16229]
